Pathway: RNA polymerase - Streptomyces chromofuscus
KEGG pathway schf03020
Organism: Streptomyces chromofuscus (Prokaryotes > Bacteria > Actinomycetota > Streptomyces)
The steps and any description are KEGG's general ones. This genome's genes are matched to them by orthology.
Only part of this genome's gene assignments is listed here.
Class: Genetic Information Processing > Transcription

Genes
- IPT68_21605: DNA-directed RNA polymerase subunit alpha [K03040; EC 2.7.7.6]
- rpoB (IPT68_21400): DNA-directed RNA polymerase subunit beta [K03043; EC 2.7.7.6]
- IPT68_21405: DNA-directed RNA polymerase subunit beta' [K03046; EC 2.7.7.6]
- IPT68_06425: DNA-directed RNA polymerase subunit omega [K03060; EC 2.7.7.6]
